Organism: Halorubrum tebenquichense DSM 14210. Proteins placed by automatic annotation (unreviewed entries).

Sub-pathway: 5-phospho-alpha-D-ribose 1-diphosphate from D-ribose 5-phosphate (route I)
Step 1 of 1: ribose-phosphate diphosphokinase (EC 2.7.6.1). Genes: prs (C472_14067, M0DE10)
  D-ribose 5-phosphate + ATP = 5-phospho-alpha-D-ribose 1-diphosphate + AMP + H(+) [RHEA:15609]

Pathway: 5-phospho-alpha-D-ribose 1-diphosphate biosynthesis (metabolic intermediate biosynthesis) in Halorubrum tebenquichense DSM 14210.
